Fatty acid activation (endoplasmic reticular) in Haemonchus contortus
Subsystem of Haecon_GEMv07 (haecon-GEM), a genome-scale metabolic model of Haemonchus contortus. It holds 55 reactions and 2 genes.

1. MAR02942
   ATP + CoA + lauric acid → AMP + lauroyl-CoA + PPi  (endoplasmic reticulum)
   Genes: V3C99_008910 or V3C99_019229

2. MAR02943
   ATP + CoA + tridecylic acid → AMP + PPi + tridecanoyl-CoA  (endoplasmic reticulum)
   Genes: V3C99_008910 or V3C99_019229

3. MAR02944
   ATP + CoA + myristic acid → AMP + myristoyl-CoA + PPi  (endoplasmic reticulum)
   Genes: V3C99_008910 or V3C99_019229

4. MAR02945
   ATP + CoA + physeteric acid → 5-tetradecenoyl-CoA + AMP + PPi  (endoplasmic reticulum)
   Genes: V3C99_008910 or V3C99_019229

5. MAR02946
   (9E)-tetradecenoic acid + ATP + CoA → (9E)-tetradecenoyl-CoA + AMP + PPi  (endoplasmic reticulum)
   Genes: V3C99_008910 or V3C99_019229

6. MAR02947
   (7Z)-tetradecenoic acid + ATP + CoA → (7Z)-tetradecenoyl-CoA + AMP + PPi  (endoplasmic reticulum)
   Genes: V3C99_008910 or V3C99_019229

7. MAR02948
   ATP + CoA + pentadecylic acid → AMP + pentadecanoyl-CoA + PPi  (endoplasmic reticulum)
   Genes: V3C99_008910 or V3C99_019229

8. Palmitate:CoA ligase (AMP-forming)
   ATP + CoA + palmitate → AMP + palmitoyl-CoA + PPi  (endoplasmic reticulum)
   Genes: V3C99_008910 or V3C99_019229
   Evidence: PMID 8584017, 10548543, 17379924, 17681178

9. MAR02951
   7-palmitoleic acid + ATP + CoA → 7-hexadecenoyl-CoA + AMP + PPi  (endoplasmic reticulum)
   Genes: V3C99_008910 or V3C99_019229

10. MAR02952
   ATP + CoA + palmitolate → AMP + palmitoleoyl-CoA + PPi  (endoplasmic reticulum)
   Genes: V3C99_008910 or V3C99_019229
   Evidence: PMID 8584017, 9784915, 10479480

11. MAR02954
   ATP + CoA + margaric acid → AMP + heptadecanoyl-CoA + PPi  (endoplasmic reticulum)
   Genes: V3C99_008910 or V3C99_019229

12. MAR02955
   (10Z)-heptadecenoic acid + ATP + CoA → (10Z)-heptadecenoyl-CoA + AMP + PPi  (endoplasmic reticulum)
   Genes: V3C99_008910 or V3C99_019229

13. MAR02956
   9-heptadecylenic acid + ATP + CoA → 9-heptadecenoyl-CoA + AMP + PPi  (endoplasmic reticulum)
   Genes: V3C99_008910 or V3C99_019229

14. MAR02957
   ATP + CoA + stearate → AMP + PPi + stearoyl-CoA  (endoplasmic reticulum)
   Genes: V3C99_008910 or V3C99_019229
   Evidence: PMID 8584017

15. MAR02959
   ATP + CoA + oleate → AMP + oleoyl-CoA + PPi  (endoplasmic reticulum)
   Genes: V3C99_008910 or V3C99_019229
   Evidence: PMID 8584017

16. MAR02961
   ATP + CoA + elaidate → (9E)-octadecenoyl-CoA + AMP + PPi  (endoplasmic reticulum)
   Genes: V3C99_008910 or V3C99_019229

17. MAR02962
   (13Z)-octadecenoic acid + ATP + CoA → (13Z)-octadecenoyl-CoA + AMP + PPi  (endoplasmic reticulum)
   Genes: V3C99_008910 or V3C99_019229

18. MAR02963
   ATP + cis-vaccenic acid + CoA → AMP + cis-vaccenoyl-CoA + PPi  (endoplasmic reticulum)
   Genes: V3C99_008910 or V3C99_019229

19. MAR02964
   (6Z,9Z)-octadecadienoic acid + ATP + CoA → (6Z,9Z)-octadecadienoyl-CoA + AMP + PPi  (endoplasmic reticulum)
   Genes: V3C99_008910 or V3C99_019229

20. MAR02965
   ATP + CoA + nonadecylic acid → AMP + nonadecanoyl-CoA + PPi  (endoplasmic reticulum)
   Genes: V3C99_008910 or V3C99_019229

21. MAR02966
   ATP + CoA + eicosanoate → AMP + eicosanoyl-CoA + PPi  (endoplasmic reticulum)
   Genes: V3C99_008910 or V3C99_019229

22. MAR02967
   ATP + cis-gondoic acid + CoA → (11Z)-eicosenoyl-CoA + AMP + PPi  (endoplasmic reticulum)
   Genes: V3C99_008910 or V3C99_019229

23. MAR02968
   (13Z)-eicosenoic acid + ATP + CoA → (13Z)-eicosenoyl-CoA + AMP + PPi  (endoplasmic reticulum)
   Genes: V3C99_008910 or V3C99_019229

24. MAR02969
   9-eicosenoic acid + ATP + CoA → 9-eicosenoyl-CoA + AMP + PPi  (endoplasmic reticulum)
   Genes: V3C99_008910 or V3C99_019229

25. MAR02970
   8,11-eicosadienoic acid + ATP + CoA → (8Z,11Z)-eicosadienoyl-CoA + AMP + PPi  (endoplasmic reticulum)
   Genes: V3C99_008910 or V3C99_019229

26. MAR02971
   ATP + CoA + mead acid → (5Z,8Z,11Z)-eicosatrienoyl-CoA + AMP + PPi  (endoplasmic reticulum)
   Genes: V3C99_008910 or V3C99_019229

27. MAR02972
   ATP + CoA + heneicosanoic acid → AMP + heneicosanoyl-CoA + PPi  (endoplasmic reticulum)
   Genes: V3C99_008910 or V3C99_019229

28. MAR02973
   ATP + behenic acid + CoA → AMP + docosanoyl-CoA + PPi  (endoplasmic reticulum)
   Genes: V3C99_008910 or V3C99_019229

29. MAR02974
   ATP + cis-erucic acid + CoA → (13Z)-docosenoyl-CoA + AMP + PPi  (endoplasmic reticulum)
   Genes: V3C99_008910 or V3C99_019229

30. MAR02975
   ATP + cis-cetoleic acid + CoA → (11Z)-docosenoyl-CoA + AMP + PPi  (endoplasmic reticulum)
   Genes: V3C99_008910 or V3C99_019229

31. MAR02976
   ATP + CoA + tricosanoic acid → AMP + PPi + tricosanoyl-CoA  (endoplasmic reticulum)
   Genes: V3C99_008910 or V3C99_019229

32. MAR02977
   ATP + CoA + lignocerate → AMP + PPi + tetracosanoyl-CoA  (endoplasmic reticulum)
   Genes: V3C99_008910 or V3C99_019229

33. MAR02978
   ATP + CoA + nervonic acid → (15Z)-tetracosenoyl-CoA + AMP + PPi  (endoplasmic reticulum)
   Genes: V3C99_008910 or V3C99_019229

34. MAR02979
   ATP + cerotic acid + CoA → AMP + hexacosanoyl-CoA + PPi  (endoplasmic reticulum)
   Genes: V3C99_008910 or V3C99_019229

35. MAR02980
   ATP + CoA + ximenic acid → AMP + hexacosenoyl-CoA + PPi  (endoplasmic reticulum)
   Genes: V3C99_008910 or V3C99_019229

36. MAR02981
   ATP + CoA + linolenate → AMP + linolenoyl-CoA + PPi  (endoplasmic reticulum)
   Genes: V3C99_008910 or V3C99_019229

37. MAR02982
   ATP + CoA + stearidonic acid → (6Z,9Z,12Z,15Z)-octadecatetraenoyl-CoA + AMP + PPi  (endoplasmic reticulum)
   Genes: V3C99_008910 or V3C99_019229

38. MAR02983
   ATP + CoA + omega-3-arachidonic acid → (8Z,11Z,14Z,17Z)-eicosatetraenoyl-CoA + AMP + PPi  (endoplasmic reticulum)
   Genes: V3C99_008910 or V3C99_019229

39. MAR02984
   ATP + CoA + EPA → (5Z,8Z,11Z,14Z,17Z)-eicosapentaenoyl-CoA + AMP + PPi  (endoplasmic reticulum)
   Genes: V3C99_008910 or V3C99_019229
   Evidence: PMID 10479480, 9784915

40. MAR02985
   ATP + CoA + DPA → (7Z,10Z,13Z,16Z,19Z)-docosapentaenoyl-CoA + AMP + PPi  (endoplasmic reticulum)
   Genes: V3C99_008910 or V3C99_019229

41. MAR02986
   (9Z,12Z,15Z,18Z,21Z)-TPA + ATP + CoA → (9Z,12Z,15Z,18Z,21Z)-tetracosapentaenoyl-CoA + AMP + PPi  (endoplasmic reticulum)
   Genes: V3C99_008910 or V3C99_019229

42. MAR02987
   (6Z,9Z,12Z,15Z,18Z,21Z)-THA + ATP + CoA → (6Z,9Z,12Z,15Z,18Z,21Z)-tetracosahexaenoyl-CoA + AMP + PPi  (endoplasmic reticulum)
   Genes: V3C99_008910 or V3C99_019229
   Evidence: PMID 9784915

43. MAR02988
   ATP + CoA + DHA → (4Z,7Z,10Z,13Z,16Z,19Z)-docosahexaenoyl-CoA + AMP + PPi  (endoplasmic reticulum)
   Genes: V3C99_008910 or V3C99_019229

44. MAR02989
   (11Z,14Z,17Z)-eicosatrienoic acid + ATP + CoA → (11Z,14Z,17Z)-eicosatrienoyl-CoA + AMP + PPi  (endoplasmic reticulum)
   Genes: V3C99_008910 or V3C99_019229

45. MAR02990
   13,16,19-docosatrienoic acid + ATP + CoA → 13,16,19-docosatrienoyl-CoA + AMP + PPi  (endoplasmic reticulum)
   Genes: V3C99_008910 or V3C99_019229

46. MAR02991
   ATP + CoA + linoleate → AMP + linoleoyl-CoA + PPi  (endoplasmic reticulum)
   Genes: V3C99_008910 or V3C99_019229
   Evidence: PMID 8584017

47. MAR02992
   ATP + CoA + gamma-linolenate → AMP + gamma-linolenoyl-CoA + PPi  (endoplasmic reticulum)
   Genes: V3C99_008910 or V3C99_019229
   Evidence: PMID 8584017

48. MAR02994
   ATP + CoA + dihomo-gamma-linolenate → AMP + dihomo-gamma-linolenoyl-CoA + PPi  (endoplasmic reticulum)
   Genes: V3C99_008910 or V3C99_019229

49. Arachidonate:CoA ligase (AMP-forming)
   arachidonate + ATP + CoA → AMP + arachidonyl-CoA + PPi  (endoplasmic reticulum)
   Genes: V3C99_008910 or V3C99_019229
   Evidence: PMID 8584017, 12525535, 11889465

50. MAR02998
   adrenic acid + ATP + CoA → (7Z,10Z,13Z,16Z)-docosatetraenoyl-CoA + AMP + PPi  (endoplasmic reticulum)
   Genes: V3C99_008910 or V3C99_019229

51. MAR02999
   (9Z,12Z,15Z,18Z)-TTA + ATP + CoA → (9Z,12Z,15Z,18Z)-tetracosatetraenoyl-CoA + AMP + PPi  (endoplasmic reticulum)
   Genes: V3C99_008910 or V3C99_019229

52. MAR03000
   (6Z,9Z,12Z,15Z,18Z)-TPA + ATP + CoA → (6Z,9Z,12Z,15Z,18Z)-tetracosapentaenoyl-CoA + AMP + PPi  (endoplasmic reticulum)
   Genes: V3C99_008910 or V3C99_019229
   Evidence: PMID 10479480, 9784915

53. MAR03001
   (4Z,7Z,10Z,13Z,16Z)-DPA + ATP + CoA → (4Z,7Z,10Z,13Z,16Z)-docosapentaenoyl-CoA + AMP + PPi  (endoplasmic reticulum)
   Genes: V3C99_008910 or V3C99_019229

54. MAR03002
   (11Z,14Z)-eicosadienoic acid + ATP + CoA → (11Z,14Z)-eicosadienoyl-CoA + AMP + PPi  (endoplasmic reticulum)
   Genes: V3C99_008910 or V3C99_019229

55. MAR03003
   (13Z,16Z)-docosadienoic acid + ATP + CoA → (13Z,16Z)-docosadienoyl-CoA + AMP + PPi  (endoplasmic reticulum)
   Genes: V3C99_008910 or V3C99_019229

Genes: V3C99_008910, V3C99_019229